Phytohormone action > signalling peptides > CRP (cysteine-rich-peptide) category > GASA/GAST-peptide activity > GASA-precursor polypeptide
Tarenaya hassleriana, MapMan bin assignment (PLAZA 5.0)

Identifier: 11.10.2.1.1
Parent bin: Phytohormone action > signalling peptides > CRP (cysteine-rich-peptide) category > GASA/GAST-peptide activity

Genes assigned to this bin (15):
THA.LOC104811404, THA.LOC104825752, THA.LOC104821070, THA.LOC104819543, THA.LOC104812553, THA.LOC104799796, THA.LOC104806787, THA.LOC104814184, THA.LOC104827194, THA.LOC104798789, THA.LOC104826948, THA.LOC104810524, THA.LOC104809468, THA.LOC104802423, THA.LOC104811407
